Pyridoxine 5'-phosphate biosynthesis in Bacteroides reticulotermitis JCM 10512

Class: Cofactor biosynthesis. Proteins placed by automatic annotation (unreviewed entries).

Sub-pathway: pyridoxine 5'-phosphate from D-erythrose 4-phosphate
Step 2 of 5: 4-phosphoerythronate dehydrogenase (EC 1.1.1.290). Genes: pdxB (JCM10512_824, W4UQ13)
  4-phospho-D-erythronate + NAD(+) = (R)-3-hydroxy-2-oxo-4-phosphooxybutanoate + NADH + H(+) [RHEA:18829]
Step 3 of 5: phosphoserine transaminase (EC 2.6.1.52). Genes: serC (JCM10512_3974, W4UWD9)
  O-phospho-L-serine + 2-oxoglutarate = 3-phosphooxypyruvate + L-glutamate [RHEA:14329]
  4-(phosphooxy)-L-threonine + 2-oxoglutarate = (R)-3-hydroxy-2-oxo-4-phosphooxybutanoate + L-glutamate [RHEA:16573]
